Pathway: Alanine, aspartate and glutamate metabolism - Desertifilum tharense
KEGG pathway dtb00250
Organism: Desertifilum tharense (Prokaryotes > Bacteria > Cyanobacteriota > Desertifilum)
Genes are placed on KEGG's reference pathway by orthology. The organism may not use every step.
Only part of this genome's gene assignments is listed here.
Class: Metabolism > Amino acid metabolism

[Reactions]
L-Glutamate => L-Glutamine. ATP + L-Glutamate + Ammonia <=> ADP + Orthophosphate + L-Glutamine (R00253, EC 6.3.1.2). Catalysed by glutamine synthetase: glnA (BH720_004205).
L-Glutamine => Ammonia + L-Glutamate. L-Glutamine + H2O <=> L-Glutamate + Ammonia (R00256, EC 3.5.1.2, 6.3.5.5). Catalysed by carbamoyl-phosphate synthase large subunit: carB (BH720_009690); phosphoribosylformylglycinamidine synthase subunit PurQ / glutaminase: purQ (BH720_004755).
L-Glutamine => Carbamoyl phosphate. 2 ATP + L-Glutamine + HCO3- + H2O <=> 2 ADP + Orthophosphate + L-Glutamate + Carbamoyl phosphate (R00575, EC 6.3.5.5). Catalysed by carbamoyl-phosphate synthase large subunit: carB.
Pyruvate => L-Alanine. L-Alanine + NAD+ + H2O <=> Pyruvate + Ammonia + NADH + H+ (R00396, EC 1.4.1.1). Catalysed by alanine dehydrogenase: ald (BH720_014520).
L-Asparagine => L-Aspartate. L-Asparagine + H2O <=> L-Aspartate + Ammonia (R00485, EC 3.5.1.1). Catalysed by L-asparaginase: pth (BH720_012845).
N6-(1,2-Dicarboxyethyl)-AMP => Fumarate. N6-(1,2-Dicarboxyethyl)-AMP <=> Fumarate + AMP (R01083, EC 4.3.2.2). Catalysed by adenylosuccinate lyase: purB (BH720_019440).
